Organism: Digitaria exilis
Source: MapMan bin assignment (PLAZA 5.0)

Genes assigned to this bin (2):
- Dexi5A01G0036280
- Dexi5B01G0036240

MapMan bin: Protein modification > glycosylation > N-linked glycosylation > oligosaccharyl transferase (OST) complex > component HAP6
Identifier: 18.1.1.5.6
Parent bin: Protein modification > glycosylation > N-linked glycosylation > oligosaccharyl transferase (OST) complex
